EMBL GEMs Tessaracoccus flavus RP1T: Glycerolipid metabolism
Organism: Tessaracoccus flavus RP1T
3 reactions and 2 genes.
The model file names no subsystems; reactions are grouped by the subsystem or pathway that their identifiers have in BiGG, VMH, KEGG or MetaCyc, so a group may be only a fragment of its pathway.

1. Alcohol dehydrogenase  glycerol  NADP (ALCD19y), EC 1.1.1.72
   D-Glyceraldehyde + H+ + NADPH → Glycerol + NADP+  (cytosol)
   Genes: WP_077343969.1

2. Dihydroxyacetone kinase (DHAK), EC 2.7.1.29
   ATP + Dihydroxyacetone → ADP + Dihydroxyacetone phosphate + H+  (cytosol)
   Genes: WP_077343905.1

3. D-Glyceraldehyde dehydrogenase (GLYALDDr), EC 1.2.1.3
   D-Glyceraldehyde + H2O + NAD+ → (R)-Glycerate + 2 H+ + NADH  (cytosol)